Organism: Quercus lobata
Source: MapMan bin assignment (PLAZA 5.0)

Receptor protein kinase (4):
LOC115973422, LOC115973423, LOC115963147, LOC115963259

MapMan bin: External stimuli response > pathogen > pattern-triggered immunity (PTI) network > nematode elicitor response
Identifier: 26.9.1.3
Parent bin: External stimuli response > pathogen > pattern-triggered immunity (PTI) network
Child terms with annotated genes: External stimuli response > pathogen > pattern-triggered immunity (PTI) network > nematode elicitor response > receptor protein kinase (NILR) (4)
